Selenocompound metabolism - Sulfolobus sp. E11-6
KEGG pathway sulo00450
Organism: Sulfolobus sp. E11-6 (Prokaryotes > Archaea > Thermoproteota > Sulfolobus)
Genes are placed on KEGG's reference pathway by orthology. The organism may not use every step.
Class: Metabolism > Metabolism of other amino acids

Reactions:
* L-Selenocysteine => L-Alanine + Hydrogen selenide. L-Selenocysteine + Reduced acceptor <=> Hydrogen selenide + L-Alanine + Acceptor (R03599, EC 4.4.1.16). Catalysed by cysteine desulfurase / selenocysteine lyase: GFS33_06895.
* Selenate => Adenylyl selenate. ATP + Selenate <=> Diphosphate + Adenylyl selenate (R04929, EC 2.7.7.4). Catalysed by sulfate adenylyltransferase: sat (GFS33_04840).
* L-Selenocysteine => L-Selenocystathionine. O-Phosphorylhomoserine + L-Selenocysteine <=> L-Selenocystathionine + Orthophosphate (R04944, EC 2.5.1.48). Catalysed by cystathionine gamma-synthase: GFS33_08850.
* Selenohomocysteine => L-Selenomethionine. Selenohomocysteine + 5-Methyltetrahydropteroyltri-L-glutamate <=> L-Selenomethionine + Tetrahydropteroyltri-L-glutamate (R09365, EC 2.1.1.14). Catalysed by 5-methyltetrahydropteroyltriglutamate--homocysteine methyltransferase: GFS33_01340, GFS33_01345.
* L-Selenomethionine => Selenomethionyl-tRNA(Met). ATP + L-Selenomethionine + tRNA(Met) <=> AMP + Diphosphate + Selenomethionyl-tRNA(Met) (R04773, EC 6.1.1.10). Catalysed by methionyl-tRNA synthetase: GFS33_00690.
* L-Selenocysteine => L-Selenocystathionine. O-Succinyl-L-homoserine + L-Selenocysteine <=> L-Selenocystathionine + Succinate (R04946, EC 2.5.1.48). Catalysed by cystathionine gamma-synthase: GFS33_08850.
* Selenite => Hydrogen selenide. Hydrogen selenide + 3 NADP+ + 3 H2O <=> Selenite + 3 NADPH + 5 H+ (R03596, EC 1.8.1.9). Catalysed by thioredoxin reductase (NADPH): trxB (GFS33_08635).
* Methylselenic acid => Methaneselenol. 2 NADPH + 2 H+ + Methylselenic acid <=> 2 NADP+ + 2 H2O + Methaneselenol (R09372, EC 1.8.1.9). Catalysed by thioredoxin reductase (NADPH): trxB.
